Organism: Brassica napus
Source: MapMan bin assignment (PLAZA 5.0)

Genes assigned to this bin (2):
- A07p01330
- C07p02720

MapMan bin: RNA processing > messenger ribonucleoparticle (mRNP) export > TREX/THO mRNP trafficking complex > THO subcomplex > component THOC6
Identifier: 16.10.1.1.5
Parent bin: RNA processing > messenger ribonucleoparticle (mRNP) export > TREX/THO mRNP trafficking complex > THO subcomplex
